Organism: Streptococcus gallolyticus. Proteins placed by automatic annotation (unreviewed entries).

Sub-pathway: CoA from (R)-pantothenate
Step 1 of 5: pantothenate kinase (EC 2.7.1.33). Genes: coaA (SAMN05660328_103314, A0A1I7HUD8)
  (R)-pantothenate + ATP = (R)-4'-phosphopantothenate + ADP + H(+) [RHEA:16373]
Step 4 of 5: pantetheine-phosphate adenylyltransferase (EC 2.7.7.3). Genes: coaD (SAMN05660328_10131, A0A1I7EVR0)
  (R)-4'-phosphopantetheine + ATP + H(+) = 3'-dephospho-CoA + diphosphate [RHEA:19801]
Step 5 of 5: dephospho-CoA kinase (EC 2.7.1.24). Genes: coaE (SAMN05660328_102233, A0A1I7GNA5)
  3'-dephospho-CoA + ATP = ADP + CoA + H(+) [RHEA:18245]

Pathway: coenzyme A biosynthesis (cofactor biosynthesis) in Streptococcus gallolyticus.
